Purine synthesis in Escherichia coli ERR2221250
Subsystem of AGORA2 Escherichia coli ERR2221250, a genome-scale metabolic model of Escherichia coli ERR2221250, version 2.01. It holds 13 reactions and 12 genes.

- N6-(1,2-Dicarboxyethyl)-AMP <=> AMP + Fumarate in the cytosol. adenylsuccinate lyase (EC 4.3.2.2), encoded by ERR2221250.contigs.RAST.CDS.1627.
- (S)-2-[5-Amino-1-(5-phospho-D-ribosyl)imidazole-4-carboxamido]succinate <=> 5-Amino-1-(5-Phospho-D-ribosyl)imidazole-4-carboxamide + Fumarate in the cytosol. adenylosuccinate lyase (EC 4.3.2.2), encoded by ERR2221250.contigs.RAST.CDS.1627.
- 10-Formyltetrahydrofolate + 5-Amino-1-(5-Phospho-D-ribosyl)imidazole-4-carboxamide <=> 5-Formamido-1-(5-phospho-D-ribosyl)imidazole-4-carboxamide + 5,6,7,8-Tetrahydrofolate in the cytosol. Phosphoribosylaminoimidazolecarboxamide Formyltransferase (EC 2.1.2.3), encoded by ERR2221250.contigs.RAST.CDS.235 and ERR2221250.contigs.RAST.CDS.235.
- H2O + IMP <=> 5-Formamido-1-(5-phospho-D-ribosyl)imidazole-4-carboxamide in the cytosol. IMP Cyclohydrolase (EC 2.1.2.3, 3.5.4.10), encoded by ERR2221250.contigs.RAST.CDS.235 and ERR2221250.contigs.RAST.CDS.235.
- L-glutamine + H2O + 5-Phospho-alpha-D-ribose 1-diphosphate => L-glutamate + Diphosphate + 5-Phospho-beta-D-ribosylamine in the cytosol. Glutamine Phosphoribosyldiphosphate Amidotransferase (EC 2.4.2.14), encoded by ERR2221250.contigs.RAST.CDS.593.
- ATP + Glycine + 5-Phospho-beta-D-ribosylamine => ADP + N1-(5-Phospho-D-ribosyl)glycinamide + H+ + phosphate in the cytosol. phosphoribosylglycinamide synthetase (EC 6.3.4.13), encoded by ERR2221250.contigs.RAST.CDS.236.
- 10-Formyltetrahydrofolate + N1-(5-Phospho-D-ribosyl)glycinamide => N2-Formyl-N1-(5-phospho-D-ribosyl)glycinamide + H+ + 5,6,7,8-Tetrahydrofolate in the cytosol. phosphoribosylglycinamide formyltransferase, irreversible (EC 2.1.2.2), encoded by ERR2221250.contigs.RAST.CDS.3931.
- ATP + N2-Formyl-N1-(5-phospho-D-ribosyl)glycinamide + L-glutamine + H2O => ADP + 2-(Formamido)-N1-(5-phospho-D-ribosyl)acetamidine + L-glutamate + H+ + phosphate in the cytosol. Phosphoribosylformylglycinamidine Synthase (EC 6.3.5.3), encoded by ERR2221250.contigs.RAST.CDS.3856 and unknown gene and ERR2221250.contigs.RAST.CDS.3856.
- ATP + 2-(Formamido)-N1-(5-phospho-D-ribosyl)acetamidine => ADP + 5-amino-1-(5-phospho-D-ribosyl)imidazole + 2 H+ + phosphate in the cytosol. phosphoribosylaminoimidazole synthase (EC 6.3.3.1), encoded by ERR2221250.contigs.RAST.CDS.3932.
- 5-amino-1-(5-phospho-D-ribosyl)imidazole + ATP + Bicarbonate => 5-amino-1-(5-phospho-D-ribosyl)imidazole-4-carboxylate + ADP + H+ + phosphate in the cytosol. Phosphoribosylaminoimidazole carboxylase (EC 4.1.1.21), encoded by ERR2221250.contigs.RAST.CDS.861 and ERR2221250.contigs.RAST.CDS.860.
- 5-amino-1-(5-phospho-D-ribosyl)imidazole-4-carboxylate + L-aspartate + ATP => (S)-2-[5-Amino-1-(5-phospho-D-ribosyl)imidazole-4-carboxamido]succinate + ADP + H+ + phosphate in the cytosol. phosphoribosylaminoimidazolesuccinocarboxamide synthase (EC 6.3.2.6), encoded by ERR2221250.contigs.RAST.CDS.3944.
- ATP + Formate + N1-(5-Phospho-D-ribosyl)glycinamide => ADP + N2-Formyl-N1-(5-phospho-D-ribosyl)glycinamide + H+ + phosphate in the cytosol. GAR transformylase-T (EC 2.1.2.-), encoded by ERR2221250.contigs.RAST.CDS.407.
- ATP + Inosine => ADP + H+ + IMP in the cytosol. Insosine Kinase (EC 2.7.1.73), encoded by ERR2221250.contigs.RAST.CDS.906.

Genes: ERR2221250.contigs.RAST.CDS.1627, ERR2221250.contigs.RAST.CDS.235, ERR2221250.contigs.RAST.CDS.861, ERR2221250.contigs.RAST.CDS.860, ERR2221250.contigs.RAST.CDS.3931, ERR2221250.contigs.RAST.CDS.407, ERR2221250.contigs.RAST.CDS.593, ERR2221250.contigs.RAST.CDS.906, ERR2221250.contigs.RAST.CDS.236, ERR2221250.contigs.RAST.CDS.3932, ERR2221250.contigs.RAST.CDS.3944, ERR2221250.contigs.RAST.CDS.3856